Organism: Rattus norvegicus (translated from human by orthology)

Regulation collected from pathway and interaction resources:
Atr acts on [this gene product] [SPIKE; PMID 17478428]
Myc (Myc proto-oncogene protein) activates [this gene product] [SPIKE; PMID 17093053]
A0A0G2JSI8 regulates transcription of [this gene product] [HTRIdb; PMID 20610535]

Target: Ddx51
Identifier: A0A0G2K4S4